Carbohydrate-active enzymes of one genome, by CAZy family (locus or protein name [GenBank protein]).
Glycoside Hydrolases (GH) in 85 proteins; GlycosylTransferases (GT) in 98 proteins; Polysaccharide Lyases (PL) in 7 proteins; Carbohydrate Esterases (CE) in 18 proteins; Carbohydrate-Binding Modules (CBM) in 23 proteins

GH2
  TBK1r_73980 (Atsa_83) [QDV88366.1]
  TBK1r_36450 (CbgA) [QDV84693.1]
GH3
  TBK1r_39840 (BglX) [QDV85030.1]
GH5
  TBK1r_54720 (Celh_2) [QDV86453.1]
  TBK1r_52390 (fragment) [QDV86221.1]
  TBK1r_10110 (Ugpq_2) [QDV82086.1]
GH10
  TBK1r_45290 (XylI) [QDV85515.1]
  TBK1r_45320 (Xyna_1) [QDV85518.1]
GH13
  TBK1r_61350 (AmS) [QDV87107.1]
  TBK1r_05080 [QDV81589.1]
GH15
  TBK1r_48470 (CgA) [QDV85831.1]
GH16
  exo-β-1,3-glucosidase / exo-laminarinase (PtLam; TBK1r_73780; BglA) [QDV88346.1]
  TBK1r_41190 (CgkA) [QDV85165.1]
GH16+CBM16
  TBK1r_41570 [QDV85203.1]
GH26
  TBK1r_15710 (Celh_1) [QDV82639.1]
GH28
  TBK1r_41400 (PehX) [QDV85186.1]
GH29
  TBK1r_62740 [QDV87245.1]
  TBK1r_54540 [QDV86435.1]
  TBK1r_62700 [QDV87241.1]
  TBK1r_41490 [QDV85195.1]
  TBK1r_46210 [QDV85606.1]
GH33
  TBK1r_29470 [QDV84004.1]
  TBK1r_61300 (fragment) [QDV87102.1]
  TBK1r_52170 (Neda_2) [QDV86199.1]
  TBK1r_38820 (Neda_1) [QDV84930.1]
  TBK1r_25950 [QDV83653.1]
GH43
  TBK1r_36430 [QDV84691.1]
GH57
  TBK1r_28480 (AmyA) [QDV83905.1]
GH62
  TBK1r_14170 (XynC) [QDV82487.1]
GH77
  TBK1r_79680 (MalQ) [QDV88933.1]
GH78
  TBK1r_05370 [QDV81618.1]
  TBK1r_05390 [QDV81620.1]
GH78+GHnc
  TBK1r_05310 (Xynz_1) [QDV81612.1]
GH86
  TBK1r_38940 [QDV84942.1]
GH95
  TBK1r_41050 [QDV85151.1]
  TBK1r_49700 [QDV85953.1]
GH105
  TBK1r_78220 (YteR) [QDV88787.1]
GH116
  TBK1r_49870 [QDV85970.1]
  TBK1r_49890 (fragment) [QDV85972.1]
GH116+CBM38
  TBK1r_49880 (fragment) [QDV85971.1]
GH117
  TBK1r_36600 [QDV84708.1]
  TBK1r_54570 [QDV86438.1]
GH127
  TBK1r_49220 (Hypba1_1) [QDV85905.1]
  TBK1r_54530 (Hypba1_2) [QDV86434.1]
GH130
  TBK1r_34250 [QDV84476.1]
  TBK1r_34270 [QDV84478.1]
GH141
  TBK1r_36540 [QDV84702.1]
  TBK1r_78210 [QDV88786.1]
GH165
  TBK1r_42170 [QDV85238.1]
  TBK1r_22390 [QDV83302.1]
  TBK1r_31280 [QDV84183.1]
GH167
  TBK1r_41550 (Betc_16) [QDV85201.1]
GH168
  TBK1r_50280 [QDV86011.1]
GH171
  TBK1r_15350 [QDV82604.1]
  TBK1r_15360 [QDV82605.1]
GH172
  TBK1r_36490 [QDV84697.1]
GH177
  TBK1r_12980 (Iolg_10) [QDV82369.1]
  TBK1r_16220 (Iolg_12) [QDV82690.1]
  TBK1r_65000 (Iolg_24) [QDV87470.1]
  TBK1r_01350 (Iolg_1) [QDV81220.1]
  TBK1r_06040 (Iolg_3) [QDV81684.1]
  TBK1r_12860 (Iolg_9) [QDV82357.1]
  TBK1r_52430 (Naga_3) [QDV86225.1]
GH186
  TBK1r_34640 (MdoG) [QDV84515.1]
GH195
  TBK1r_78640 [QDV88829.1]
GHnc
  TBK1r_51020 [QDV86084.1]
  TBK1r_41340 [QDV85180.1]
  TBK1r_41350 [QDV85181.1]
  TBK1r_49300 [QDV85913.1]
  TBK1r_76940 [QDV88659.1]
  TBK1r_42180 [QDV85239.1]
  TBK1r_36810 [QDV84729.1]
  TBK1r_39860 [QDV85032.1]
  TBK1r_21820 [QDV83246.1]
  TBK1r_30710 [QDV84126.1]
GT1
  TBK1r_53130 [QDV86294.1]
GT2
  TBK1r_51200 (Arnc_1) [QDV86102.1]
  TBK1r_37800 [QDV84828.1]
  TBK1r_34620 (OpgH) [QDV84513.1]
  TBK1r_13690 (Epse_3) [QDV82439.1]
  TBK1r_19240 (Epse_6) [QDV82991.1]
  TBK1r_18460 (Epsj_2) [QDV82914.1]
  TBK1r_19180 [QDV82985.1]
  TBK1r_16860 [QDV82754.1]
  TBK1r_07650 [QDV81843.1]
  TBK1r_18400 (Epsj_1) [QDV82908.1]
  TBK1r_11350 [QDV82210.1]
  TBK1r_35930 [QDV84642.1]
  TBK1r_37730 (Epse_8) [QDV84821.1]
  TBK1r_70890 (Arnc_3) [QDV88057.1]
  TBK1r_79260 (Wfgd_2) [QDV88891.1]
  TBK1r_15700 (fragment) [QDV82638.1]
  TBK1r_19230 [QDV82990.1]
  TBK1r_11060 [QDV82181.1]
  TBK1r_21660 [QDV83230.1]
  TBK1r_55690 (Arnc_2) [QDV86550.1]
  TBK1r_35860 (Kfoc_2) [QDV84635.1]
  TBK1r_15690 (fragment) [QDV82637.1]
  TBK1r_21430 (EpsH) [QDV83207.1]
  TBK1r_37520 [QDV84800.1]
  TBK1r_03980 (SpsA) [QDV81480.1]
  TBK1r_37700 (Wfgd_1) [QDV84818.1]
  TBK1r_79230 [QDV88888.1]
  TBK1r_19310 (Kfoc_1) [QDV82998.1]
  TBK1r_53940 (CrtQ) [QDV86375.1]
  TBK1r_07130 [QDV81791.1]
  TBK1r_20650 [QDV83130.1]
GT2+GT83
  TBK1r_38170 (Arnt_1) [QDV84865.1]
  TBK1r_47390 (Arnt_2) [QDV85723.1]
GT4
  TBK1r_18020 (Epsd_2) [QDV82870.1]
  TBK1r_19210 (Kane_2) [QDV82988.1]
  TBK1r_34260 (Pimb_4) [QDV84477.1]
  TBK1r_35940 (Kane_3) [QDV84643.1]
  TBK1r_13460 (PglH) [QDV82416.1]
  TBK1r_37720 (Msha_8) [QDV84820.1]
  TBK1r_04060 (KanF) [QDV81488.1]
  TBK1r_69610 (Epsd_4) [QDV87929.1]
  TBK1r_19440 [QDV83011.1]
  TBK1r_07110 (Epsd_1) [QDV81789.1]
  TBK1r_18290 (Epsd_3) [QDV82897.1]
  TBK1r_65930 (Tuac_2) [QDV87562.1]
  TBK1r_19020 (Epsf_4) [QDV82969.1]
  TBK1r_35880 (Msha_6) [QDV84637.1]
  TBK1r_35850 (Msha_5) (fragment) [QDV84634.1]
  TBK1r_18540 (Pimb_3) [QDV82922.1]
  TBK1r_03950 (Kane_1) [QDV81477.1]
  TBK1r_35890 [QDV84638.1]
  TBK1r_18330 (Pimb_1) [QDV82901.1]
  TBK1r_79220 (Glga_2) [QDV88887.1]
  TBK1r_37780 (Tuac_1) [QDV84826.1]
  TBK1r_33220 [QDV84377.1]
  TBK1r_03990 (CpoA) [QDV81481.1]
  TBK1r_19260 (Mfpsa_1) [QDV82993.1]
  TBK1r_38140 (CotsA) [QDV84862.1]
  TBK1r_19200 (PglJ) [QDV82987.1]
  TBK1r_37790 [QDV84827.1]
  TBK1r_03970 [QDV81479.1]
  TBK1r_33240 [QDV84379.1]
  TBK1r_40690 (Kane_4) [QDV85115.1]
  TBK1r_14020 (Msha_2) [QDV82472.1]
  TBK1r_35820 (Msha_4) [QDV84631.1]
  TBK1r_61360 (Mfpsa_2) [QDV87108.1]
  TBK1r_18420 (Pimb_2) [QDV82910.1]
  TBK1r_57670 (Epsf_7) [QDV86747.1]
  TBK1r_19350 (Msha_3) [QDV83002.1]
  TBK1r_67840 [QDV87752.1]
  TBK1r_37750 [QDV84823.1]
  TBK1r_35910 (Msha_7) [QDV84640.1]
GT5
  TBK1r_28500 (Glga_1) [QDV83907.1]
GT8
  TBK1r_79700 (GspA) [QDV88935.1]
GT9
  TBK1r_29890 (RfaC) [QDV84046.1]
GT12
  TBK1r_44710 [QDV85457.1]
  TBK1r_45920 [QDV85578.1]
  TBK1r_44720 [QDV85458.1]
  TBK1r_45910 [QDV85577.1]
GT19
  TBK1r_46090 [QDV85594.1]
GT25
  TBK1r_45900 [QDV85576.1]
GT26
  TBK1r_21910 (Taga_1) [QDV83255.1]
  TBK1r_31950 (Taga_2) [QDV84250.1]
GT30
  TBK1r_66740 (WaaA) [QDV87643.1]
GT35
  TBK1r_04540 (MalP) [QDV81536.1]
  TBK1r_42850 (Glgp_2) (fragment) [QDV85306.1]
  TBK1r_54330 (Glgp_3) (fragment) [QDV86414.1]
  TBK1r_26700 (Glgp_1) (fragment) [QDV83728.1]
GT41
  TBK1r_08010 (Yrrb_2) [QDV81879.1]
GT81
  TBK1r_05090 (GpgS) [QDV81590.1]
GT121
  TBK1r_33270 [QDV84382.1]
  TBK1r_06440 [QDV81724.1]
  TBK1r_18510 [QDV82919.1]
GTnc
  TBK1r_19280 [QDV82995.1]
  TBK1r_33950 [QDV84450.1]
PL6
  TBK1r_46700 (CslB) [QDV85655.1]
PL10
  TBK1r_15120 [QDV82581.1]
  TBK1r_51130 [QDV86095.1]
PL12
  TBK1r_04070 [QDV81489.1]
PL14
  TBK1r_74640 [QDV88431.1]
PL35
  TBK1r_31200 [QDV84175.1]
PL43
  TBK1r_41430 [QDV85189.1]
CE6
  TBK1r_31030 (Atsa_24) [QDV84158.1]
CE9
  TBK1r_32200 (Naga_1) (fragment) [QDV84275.1]
CE11
  TBK1r_63260 (LpxC) [QDV87297.1]
CE12
  TBK1r_56430 (RhgT) [QDV86624.1]
CE14
  TBK1r_07370 [QDV81815.1]
  TBK1r_52420 (Mca_2) [QDV86224.1]
CE15
  TBK1r_01010 [QDV81186.1]
  TBK1r_39930 [QDV85039.1]
CE15+GH10
  TBK1r_64680 (XynB) [QDV87438.1]
CE19
  TBK1r_66680 [QDV87637.1]
  TBK1r_40780 [QDV85124.1]
CE20
  TBK1r_06060 [QDV81686.1]
  TBK1r_21600 [QDV83224.1]
  TBK1r_74420 [QDV88410.1]
  TBK1r_34560 [QDV84507.1]
CEnc
  TBK1r_62590 [QDV87230.1]
CEnc+CBM48+CEnc+CE6
  TBK1r_45310 [QDV85517.1]
CBM9
  TBK1r_56540 (Xyna_2) [QDV86635.1]
CBM32
  TBK1r_39850 (Atsa_45) [QDV85031.1]
CBM38
  TBK1r_36500 (Atsa_31) [QDV84698.1]
  TBK1r_07240 [QDV81802.1]
CBM38+GH32
  TBK1r_40200 (SacC) [QDV85066.1]
CBM47
  TBK1r_28340 [QDV83891.1]
CBM48
  TBK1r_42840 [QDV85305.1]
CBM48+GH13
  TBK1r_42800 (Glgx_3) [QDV85301.1]
  TBK1r_40980 (Glgb_2) [QDV85144.1]
  TBK1r_40670 (TreZ) [QDV85113.1]
  TBK1r_06110 (Glgx_1) [QDV81691.1]
  TBK1r_65820 (Glgx_4) [QDV87551.1]
  TBK1r_08560 (Glgb_1) [QDV81933.1]
  TBK1r_26740 (Glgx_2) [QDV83732.1]
CBM57
  TBK1r_23440 [QDV83404.1]
CBM60
  TBK1r_79240 (Gdhb_3) [QDV88889.1]
  TBK1r_50910 (CotH) [QDV86073.1]
CBM67
  TBK1r_29430 [QDV84000.1]
CBMnc
  TBK1r_65730 (Gdhb_2) [QDV87542.1]
  TBK1r_53570 [QDV86338.1]

Name of this entry: Stieleria magnilauensis TBK1r.